Target: C1orf167
Organism: Homo sapiens
Evidence: text mining, prediction, high-throughput screens or automatic expansion of pathway diagrams; not curated as such by hand
Identifier: Q5SNV9
Protein name: Uncharacterized protein C1orf167

Text-mined or predicted regulation:
- Transcription factors without a cited paper, each regulates transcription of C1orf167: ADNP, CREB3, GFI1B, HMGN3, KLF1, NEUROD1, RARA, ZNF24 [ReMap, DoRothEA confidence D]; CTCF, EGR1, HNF4A, STAT1 [PAZAR, DoRothEA confidence D]; PRDM14, ZNF263 [PAZAR, ReMap, DoRothEA confidence D]

Intercellular roles and location: transmembrane